Cell cycle organisation > mitosis and meiosis > meiotic recombination > meiotic double strand break initiation > meiotic topoisomerase-VI complex > accessory component RHL1
Magnolia biondii, MapMan bin assignment (PLAZA 5.0)

Identifier: 13.3.5.2.1.4
Parent bin: Cell cycle organisation > mitosis and meiosis > meiotic recombination > meiotic double strand break initiation > meiotic topoisomerase-VI complex

Genes assigned to this bin (1):
- MBI06_g27513_MAGBIO
